Organism: Salinimonas sediminis. Proteins placed by automatic annotation (unreviewed entries).

Member: 3-hydroxyisobutyrate dehydrogenase (EC 1.1.1.31). Genes: mmsB (D0Y50_09165, A0A346NLW2)
  3-hydroxy-2-methylpropanoate + NAD(+) = 2-methyl-3-oxopropanoate + NADH + H(+) [RHEA:17681]

Pathway: L-valine degradation (amino-acid degradation) in Salinimonas sediminis.
